Pathway: Lysosome - Fundicoccus culcitae
KEGG pathway fct04142
Organism: Fundicoccus culcitae (Prokaryotes > Bacteria > Bacilli > Fundicoccus)
Genes are placed on KEGG's reference pathway by orthology. The organism may not use every step.
Class: Cellular Processes > Transport and catabolism

Genes:
NRE15_09620: glycosyl hydrolase [K01201; EC 3.2.1.45]
uidA (NRE15_12225): beta-glucuronidase [K01195; EC 3.2.1.31]
NRE15_02055: alpha-L-fucosidase [K01206; EC 3.2.1.51]
NRE15_05260: alpha-L-fucosidase [K01206; EC 3.2.1.51]
NRE15_02050: beta-N-acetylhexosaminidase [K12373; EC 3.2.1.52]
NRE15_05125: family 20 glycosylhydrolase [K12373; EC 3.2.1.52]
NRE15_06465: glycoside hydrolase [K01186; EC 3.2.1.18]
NRE15_06470: glycoside hydrolase [K01186; EC 3.2.1.18]
NRE15_05170: N(4)-(beta-N-acetylglucosaminyl)-L-asparaginase [K01444; EC 3.5.1.26]
